Tyrosine, Tryptophan, and Phenylalanine Metabolism in Mucilaginibacter gossypiicola Gh 48
Subsystem of EMBL GEMs Mucilaginibacter gossypiicola Gh 48, a genome-scale metabolic model of Mucilaginibacter gossypiicola Gh 48. It holds 18 reactions and 21 genes.
The model file names no subsystems; reactions are grouped by the subsystem or pathway that their identifiers have in BiGG, VMH, KEGG or MetaCyc, so a group may be only a fragment of its pathway.

- D-Erythrose 4-phosphate + H2O + Phosphoenolpyruvate → 2-Dehydro-3-deoxy-D-arabino-heptonate 7-phosphate + Phosphate in the cytosol. 3-deoxy-D-arabino-heptulosonate 7-phosphate synthetase (EC 2.5.1.54), encoded by WP_091207484.1.
- 2-Dehydro-3-deoxy-D-arabino-heptonate 7-phosphate → 3-Dehydroquinate + Phosphate in the cytosol. 3-dehydroquinate synthase (EC 4.2.3.4), encoded by WP_091207473.1 or WP_091220463.1.
- 3-Dehydroquinate → 3-Dehydroshikimate + H2O in the cytosol. 3-dehydroquinate dehydratase, irreversible (EC 4.2.1.10), encoded by WP_091206618.1.
- 3-Dehydroshikimate + H+ + NADPH ⇌ NADP+ + Shikimate in the cytosol. Shikimate dehydrogenase (EC 1.1.1.282), encoded by WP_091214964.1.
- ATP + Shikimate → ADP + H+ + Shikimate 5-phosphate in the cytosol. Shikimate kinase (EC 2.7.1.71), encoded by WP_091220463.1.
- Phosphoenolpyruvate + Shikimate 5-phosphate ⇌ 5-O-(1-Carboxyvinyl)-3-phosphoshikimate + Phosphate in the cytosol. 3-phosphoshikimate 1-carboxyvinyltransferase (EC 2.5.1.19), encoded by WP_091207487.1.
- 5-O-(1-Carboxyvinyl)-3-phosphoshikimate → Chorismate + Phosphate in the cytosol. Chorismate synthase (EC 4.2.3.5), encoded by WP_091207489.1.
- Chorismate + L-Glutamine → Anthranilate + L-Glutamate + H+ + Pyruvate in the cytosol. Anthranilate synthase (EC 4.1.3.27), encoded by WP_091209802.1 or WP_091219850.1 or (WP_091209800.1 and WP_091209802.1).
- Anthranilate + 5-Phospho-alpha-D-ribose 1-diphosphate → Diphosphate + N-(5-Phospho-D-ribosyl)anthranilate in the cytosol. Anthranilate phosphoribosyltransferase (EC 2.4.2.18), encoded by WP_091209802.1 or WP_091219850.1.
- N-(5-Phospho-D-ribosyl)anthranilate → 1-(2-Carboxyphenylamino)-1-deoxy-D-ribulose 5-phosphate in the cytosol. Phosphoribosylanthranilate isomerase (irreversible) (EC 5.3.1.24), no gene assigned.
- 1-(2-Carboxyphenylamino)-1-deoxy-D-ribulose 5-phosphate + H+ → C'-(3-Indolyl)-glycerol 3-phosphate + CO2 + H2O in the cytosol. Indole-3-glycerol-phosphate synthase (EC 4.1.1.48), encoded by WP_091209798.1.
- C'-(3-Indolyl)-glycerol 3-phosphate + L-Serine → Glyceraldehyde 3-phosphate + H2O + L-Tryptophan in the cytosol. Tryptophan synthase (indoleglycerol phosphate) (EC 4.2.1.20), encoded by WP_091219548.1 or (WP_091219545.1 and WP_091219548.1).
- C'-(3-Indolyl)-glycerol 3-phosphate → Glyceraldehyde 3-phosphate + Indole in the cytosol. Tryptophan synthase (indoleglycerol phosphate) (EC 4.2.1.20), encoded by WP_091219548.1.
- Indole + L-Serine → H2O + L-Tryptophan in the cytosol. Tryptophan synthase (indole) (EC 4.2.1.20), encoded by WP_091219545.1.
- 2-Oxoglutarate + L-Phenylalanine ⇌ L-Glutamate + Phenylpyruvate in the cytosol. Phenylalanine transaminase (EC 2.6.1.9), encoded by WP_091210504.1 or WP_091210652.1 or WP_091211099.1 or WP_091211590.1 or WP_091217356.1 or WP_091221470.1.
- 2-Oxoglutarate + L-Tyrosine ⇌ 3-(4-Hydroxyphenyl)pyruvate + L-Glutamate in the cytosol. Tyrosine transaminase (EC 2.6.1.1, 2.6.1.5, 2.6.1.57), encoded by WP_091210504.1 or WP_091210652.1 or WP_091211099.1 or WP_091211590.1 or WP_091217356.1 or WP_091221470.1.
- Chorismate → Prephenate in the cytosol. Chorismate mutase (EC 5.4.99.5), encoded by WP_091207482.1 or WP_091207484.1 or WP_091211980.1.
- H+ + Prephenate → CO2 + H2O + Phenylpyruvate in the cytosol. Prephenate dehydratase (EC 4.2.1.91), encoded by WP_091207482.1 or WP_091211980.1.